A KEGG organism pathway
Organism: Rhizobium rhizogenes K84 (Prokaryotes > Bacteria > Alphaproteobacteria > Rhizobium)
Projected from a reference pathway through KEGG orthologs, so not all of it need apply to this organism.

## Reactions
* UDP-N-acetyl-alpha-D-glucosamine => UDP-N-acetyl-3-(1-carboxyvinyl)-D-glucosamine. Phosphoenolpyruvate + UDP-N-acetyl-alpha-D-glucosamine <=> UDP-N-acetyl-3-(1-carboxyvinyl)-D-glucosamine + Orthophosphate (R00660, EC 2.5.1.7). Catalysed by UDP-N-acetylglucosamine 1-carboxyvinyltransferase: Arad_12092, murA (Arad_4043), murA (Arad_8934).
* UDP-N-acetyl-3-(1-carboxyvinyl)-D-glucosamine => UDP-N-acetylmuramate. UDP-N-acetylmuramate + NAD+ <=> UDP-N-acetyl-3-(1-carboxyvinyl)-D-glucosamine + NADH + H+ (R03191, EC 1.3.1.98). Catalysed by UDP-N-acetylmuramate dehydrogenase: murB (Arad_2994).
* UDP-N-acetylmuramate => UDP-N-acetylmuramoyl-L-alanine. ATP + UDP-N-acetylmuramate + L-Alanine <=> ADP + Orthophosphate + UDP-N-acetylmuramoyl-L-alanine (R03193, EC 6.3.2.8). Catalysed by UDP-N-acetylmuramate--alanine ligase: murC (Arad_2995).
* UDP-N-acetylmuramoyl-L-alanine => UDP-N-acetylmuramoyl-L-alanyl-D-glutamate. ATP + UDP-N-acetylmuramoyl-L-alanine + D-Glutamate <=> ADP + Orthophosphate + UDP-N-acetylmuramoyl-L-alanyl-D-glutamate (R02783, EC 6.3.2.9). Catalysed by UDP-N-acetylmuramoylalanine--D-glutamate ligase: murD (Arad_2998).
* UDP-N-acetylmuramoyl-L-alanyl-gamma-D-glutamyl-L-lysine + D-Alanyl-D-alanine => UDPMurNAc(oyl-L-Ala-D-gamma-Glu-L-Lys-D-Ala-D-Ala). ATP + UDP-N-acetylmuramoyl-L-alanyl-gamma-D-glutamyl-L-lysine + D-Alanyl-D-alanine <=> ADP + Orthophosphate + UDPMurNAc(oyl-L-Ala-D-gamma-Glu-L-Lys-D-Ala-D-Ala) (R04573, EC 6.3.2.10). Catalysed by UDP-N-acetylmuramoyl-tripeptide--D-alanyl-D-alanine ligase: murF (Arad_3001).
* UDPMurNAc(oyl-L-Ala-D-gamma-Glu-L-Lys-D-Ala-D-Ala) + di-trans,poly-cis-Undecaprenyl phosphate => MurAc(oyl-L-Ala-D-gamma-Glu-L-Lys-D-Ala-D-Ala)-diphospho-undecaprenol. UDPMurNAc(oyl-L-Ala-D-gamma-Glu-L-Lys-D-Ala-D-Ala) + di-trans,poly-cis-Undecaprenyl phosphate <=> UMP + MurAc(oyl-L-Ala-D-gamma-Glu-L-Lys-D-Ala-D-Ala)-diphospho-undecaprenol (R05629, EC 2.7.8.13). Catalysed by phospho-N-acetylmuramoyl-pentapeptide-transferase: mraY (Arad_3000).
* MurAc(oyl-L-Ala-D-gamma-Glu-L-Lys-D-Ala-D-Ala)-diphospho-undecaprenol => Undecaprenyl-diphospho-N-acetylmuramoyl-(N-acetylglucosamine)-L-alanyl-gamma-D-glutamyl-L-lysyl-D-alanyl-D-alanine. MurAc(oyl-L-Ala-D-gamma-Glu-L-Lys-D-Ala-D-Ala)-diphospho-undecaprenol + UDP-N-acetyl-alpha-D-glucosamine <=> Undecaprenyl-diphospho-N-acetylmuramoyl-(N-acetylglucosamine)-L-alanyl-gamma-D-glutamyl-L-lysyl-D-alanyl-D-alanine + UDP (R05662, EC 2.4.1.227). Catalysed by UDP-N-acetylglucosamine--N-acetylmuramyl-(pentapeptide) pyrophosphoryl-undecaprenol N-acetylglucosamine transferase: murG (Arad_2996).
* UDP-N-acetylmuramoyl-L-alanyl-D-glutamate => UDP-N-acetylmuramoyl-L-alanyl-gamma-D-glutamyl-meso-2,6-diaminopimelate. ATP + UDP-N-acetylmuramoyl-L-alanyl-D-glutamate + meso-2,6-Diaminoheptanedioate <=> ADP + Orthophosphate + UDP-N-acetylmuramoyl-L-alanyl-gamma-D-glutamyl-meso-2,6-diaminopimelate (R02788, EC 6.3.2.13). Catalysed by UDP-N-acetylmuramoyl-L-alanyl-D-glutamate--2,6-diaminopimelate ligase: murE (Arad_3002).
* UDP-N-acetylmuramoyl-L-alanyl-gamma-D-glutamyl-meso-2,6-diaminopimelate + D-Alanyl-D-alanine => UDP-N-acetylmuramoyl-L-alanyl-D-glutamyl-6-carboxy-L-lysyl-D-alanyl-D-alanine. ATP + UDP-N-acetylmuramoyl-L-alanyl-gamma-D-glutamyl-meso-2,6-diaminopimelate + D-Alanyl-D-alanine <=> ADP + Orthophosphate + UDP-N-acetylmuramoyl-L-alanyl-D-glutamyl-6-carboxy-L-lysyl-D-alanyl-D-alanine (R04617, EC 6.3.2.10). Catalysed by UDP-N-acetylmuramoyl-tripeptide--D-alanyl-D-alanine ligase: murF.
* UDP-N-acetylmuramoyl-L-alanyl-D-glutamyl-6-carboxy-L-lysyl-D-alanyl-D-alanine + di-trans,poly-cis-Undecaprenyl phosphate => Undecaprenyl-diphospho-N-acetylmuramoyl-L-alanyl-D-glutamyl-meso-2,6-diaminopimeloyl-D-alanyl-D-alanine. UDP-N-acetylmuramoyl-L-alanyl-D-glutamyl-6-carboxy-L-lysyl-D-alanyl-D-alanine + di-trans,poly-cis-Undecaprenyl phosphate <=> UMP + Undecaprenyl-diphospho-N-acetylmuramoyl-L-alanyl-D-glutamyl-meso-2,6-diaminopimeloyl-D-alanyl-D-alanine (R05630, EC 2.7.8.13). Catalysed by phospho-N-acetylmuramoyl-pentapeptide-transferase: mraY.
* Undecaprenyl-diphospho-N-acetylmuramoyl-L-alanyl-D-glutamyl-meso-2,6-diaminopimeloyl-D-alanyl-D-alanine => Undecaprenyl-diphospho-N-acetylmuramoyl-(N-acetylglucosamine)-L-alanyl-D-glutamyl-meso-2,6-diaminopimeloyl-D-alanyl-D-alanine. Undecaprenyl-diphospho-N-acetylmuramoyl-L-alanyl-D-glutamyl-meso-2,6-diaminopimeloyl-D-alanyl-D-alanine + UDP-N-acetyl-alpha-D-glucosamine <=> Undecaprenyl-diphospho-N-acetylmuramoyl-(N-acetylglucosamine)-L-alanyl-D-glutamyl-meso-2,6-diaminopimeloyl-D-alanyl-D-alanine + UDP (R05032, EC 2.4.1.227). Catalysed by UDP-N-acetylglucosamine--N-acetylmuramyl-(pentapeptide) pyrophosphoryl-undecaprenol N-acetylglucosamine transferase: murG.
* UDP-N-acetyl-3-(1-carboxyvinyl)-D-glucosamine => UDP-N-acetylmuramate. UDP-N-acetylmuramate + NADP+ <=> UDP-N-acetyl-3-(1-carboxyvinyl)-D-glucosamine + NADPH + H+ (R03192, EC 1.3.1.98). Catalysed by UDP-N-acetylmuramate dehydrogenase: murB.
* D-Alanine <=> D-Alanyl-D-alanine. ATP + 2 D-Alanine <=> ADP + Orthophosphate + D-Alanyl-D-alanine (R01150, EC 6.3.2.4). Catalysed by D-alanine-D-alanine ligase: ddlA (Arad_1819), ddlB (Arad_2991).
* trans,trans-Farnesyl diphosphate => di-trans,poly-cis-Undecaprenyl diphosphate. trans,trans-Farnesyl diphosphate + 8 Isopentenyl diphosphate <=> di-trans,poly-cis-Undecaprenyl diphosphate + 8 Diphosphate (R06447, EC 2.5.1.31). Catalysed by undecaprenyl diphosphate synthase: uppS (Arad_2224).
* di-trans,poly-cis-Undecaprenyl diphosphate => di-trans,poly-cis-Undecaprenyl phosphate. di-trans,poly-cis-Undecaprenyl diphosphate + H2O <=> di-trans,poly-cis-Undecaprenyl phosphate + Orthophosphate (R05627, EC 3.6.1.27). Catalysed by undecaprenyl-diphosphatase: Arad_0531, Arad_9224.

## Other genes on the map
* mtgA (Arad_4689): monofunctional biosynthetic peptidoglycan transglycosylase [K03814; EC 2.4.99.28]
* Arad_0213: penicillin binding protein [K05366; EC 2.4.99.28, 3.4.16.4]
* pbp (Arad_1486): cell wall biosynthesis penicillin-binding protein [K05366; EC 2.4.99.28, 3.4.16.4]
* mrcA (Arad_1936): penicillin binding peptidoglycan synthetase protein [K05366; EC 2.4.99.28, 3.4.16.4]
* pbpC (Arad_0448): penicillin-binding protein 1C [K05367; EC 2.4.99.28]
* ftsW (Arad_2997): cell division protein [K03588; EC 2.4.99.28]
* ftsI (Arad_3003): cell division penicillin-binding protein [K03587; EC 3.4.16.4]
* ftsI (Arad_7037): cell division penicillin-binding protein [K03587; EC 3.4.16.4]
* dacF1 (Arad_1222): D-alanyl-D-alanine carboxypeptidase protein [K07258; EC 3.4.16.4]
* dac (Arad_2424): D-alanyl-D-alanine carboxypeptidase protein [K07258; EC 3.4.16.4]

This pathway is Peptidoglycan biosynthesis - Rhizobium rhizogenes K84.
KEGG pathway ara00550
Class: Metabolism > Glycan biosynthesis and metabolism

Peptidoglycan is a macromolecule made of long aminosugar strands cross-linked by short peptides. It forms the cell wall in bacteria surrounding the cytoplasmic membrane. The glycan strands are typically comprised of repeating N-acetylglucosamine (GlcNAc) and N-acetylmuramic acid (MurNAc) disaccharides. Each MurNAc is linked to a peptide of three to five amino acid residues. Disaccharide subunits are first assembled on the cytoplasmic side of the bacterial membrane on a polyisoprenoid anchor (lipid I and II). Polymerization of disaccharide subunits by transglycosylases and cross-linking of glycan strands by transpeptidases occur on the other side of the membrane. Bacterial cell wall biosynthesis inhibitors form a major class of antibiotics.
